A KEGG organism pathway
Organism: Sphingosinicella microcystinivorans (Prokaryotes > Bacteria > Alphaproteobacteria > Sphingosinicella)
Projected from a reference pathway through KEGG orthologs, so not all of it need apply to this organism.

Reactions
- 3-Hydroxy-9,10-secoandrosta-1,3,5(10)-triene-9,17-dione => 3,4-Dihydroxy-9,10-secoandrosta-1,3,5(10)-triene-9,17-dione. 3-Hydroxy-9,10-secoandrosta-1,3,5(10)-triene-9,17-dione + Reduced FMN + Oxygen <=> 3,4-Dihydroxy-9,10-secoandrosta-1,3,5(10)-triene-9,17-dione + FMN + H2O (R09819, EC 1.14.14.12). Catalysed by 3-hydroxy-9,10-secoandrosta-1,3,5(10)-triene-9,17-dione monooxygenase: SmB9_33370.
- 3,4-Dihydroxy-9,10-secoandrosta-1,3,5(10)-triene-9,17-dione => 3-Hydroxy-5,9,17-trioxo-4,5:9,10-disecoandrosta-1(10),2-dien-4-oate. 3,4-Dihydroxy-9,10-secoandrosta-1,3,5(10)-triene-9,17-dione + Oxygen <=> 3-Hydroxy-5,9,17-trioxo-4,5:9,10-disecoandrosta-1(10),2-dien-4-oate (R04597, EC 1.13.11.25). Catalysed by 3,4-dihydroxy-9,10-secoandrosta-1,3,5(10)-triene-9,17-dione 4,5-dioxygenase: hsaC (SmB9_10410).
- Testosterone => Androstenedione. Testosterone + NAD+ <=> Androstenedione + NADH + H+ (R01836, EC 1.1.1.51). Catalysed by 3(or 17)beta-hydroxysteroid dehydrogenase: SmB9_08780, SmB9_08790.
- Testosterone => Androstenedione. Testosterone + NADP+ <=> Androstenedione + NADPH + H+ (R01838, EC 1.1.1.51). Catalysed by 3(or 17)beta-hydroxysteroid dehydrogenase: SmB9_08780, SmB9_08790.
- Epiandrosterone => 5alpha-Androstane-3,17-dione. Epiandrosterone + NAD+ <=> 5alpha-Androstane-3,17-dione + NADH + H+ (R09956, EC 1.1.1.51). Catalysed by 3(or 17)beta-hydroxysteroid dehydrogenase: SmB9_08780, SmB9_08790.
- Dehydroepiandrosterone => 5-Androstene-3,17-dione. Dehydroepiandrosterone + NAD+ <=> 5-Androstene-3,17-dione + NADH + H+ (R09957, EC 1.1.1.51). Catalysed by 3(or 17)beta-hydroxysteroid dehydrogenase: SmB9_08780, SmB9_08790.

This pathway is Steroid degradation - Sphingosinicella microcystinivorans.
KEGG pathway smic00984
Class: Metabolism > Xenobiotics biodegradation and metabolism
